Isopentenyl diphosphate biosynthesis via DXP pathway in Paenibacillus kribbensis

Class: Isoprenoid biosynthesis. Proteins placed by automatic annotation (unreviewed entries).

Sub-pathway: isopentenyl diphosphate from 1-deoxy-D-xylulose 5-phosphate
Step 1 of 6: 1-deoxy-D-xylulose-5-phosphate reductoisomerase (EC 1.1.1.267). Genes: dxr (B4V02_15160, A0A222WQ78)
  2-C-methyl-D-erythritol 4-phosphate + NADP(+) = 1-deoxy-D-xylulose 5-phosphate + NADPH + H(+) [RHEA:13717]
Step 2 of 6: 2-C-methyl-D-erythritol 4-phosphate cytidylyltransferase (EC 2.7.7.60). Genes: ispD (B4V02_02750, A0A222WI54)
  2-C-methyl-D-erythritol 4-phosphate + CTP + H(+) = 4-CDP-2-C-methyl-D-erythritol + diphosphate [RHEA:13429]
Step 3 of 6: 4-(cytidine 5'-diphospho)-2-C-methyl-D-erythritol kinase (EC 2.7.1.148). Genes: ispE (B4V02_25065, A0A222WV90)
  4-CDP-2-C-methyl-D-erythritol + ATP = 4-CDP-2-C-methyl-D-erythritol 2-phosphate + ADP + H(+) [RHEA:18437]
Step 4 of 6: 2-C-methyl-D-erythritol 2,4-cyclodiphosphate synthase (EC 4.6.1.12). Genes: ispF (B4V02_02755, A0A222WIS7)
  4-CDP-2-C-methyl-D-erythritol 2-phosphate = 2-C-methyl-D-erythritol 2,4-cyclic diphosphate + CMP [RHEA:23864]
Step 5 of 6: (E)-4-hydroxy-3-methylbut-2-enyl-diphosphate synthase (flavodoxin) (EC 1.17.7.3). Genes: ispG (B4V02_05890, A0A222WKB7)
  (2E)-4-hydroxy-3-methylbut-2-enyl diphosphate + oxidized [flavodoxin] + H2O + 2 H(+) = 2-C-methyl-D-erythritol 2,4-cyclic diphosphate + reduced [flavodoxin] [RHEA:43604]
Step 6 of 6: 4-hydroxy-3-methylbut-2-enyl diphosphate reductase (EC 1.17.7.4). Genes: ispH (B4V02_17550, A0A222WQW3)
  isopentenyl diphosphate + 2 oxidized [2Fe-2S]-[ferredoxin] + H2O = (2E)-4-hydroxy-3-methylbut-2-enyl diphosphate + 2 reduced [2Fe-2S]-[ferredoxin] + 2 H(+) [RHEA:24488]
  dimethylallyl diphosphate + 2 oxidized [2Fe-2S]-[ferredoxin] + H2O = (2E)-4-hydroxy-3-methylbut-2-enyl diphosphate + 2 reduced [2Fe-2S]-[ferredoxin] + 2 H(+) [RHEA:24825]
